Organism: Rothia kristinae. Proteins placed by automatic annotation (unreviewed entries).

Sub-pathway: L-isoleucine from 2-oxobutanoate
Step 1 of 4: acetolactate synthase (EC 2.2.1.6). Genes: AN277_0208200 (A0A147E975), AN277_0208205 (A0A147E977)
  2 pyruvate + H(+) = (2S)-2-acetolactate + CO2 [RHEA:25249]
Step 2 of 4: ketol-acid reductoisomerase (NADP(+)) (EC 1.1.1.86); ketol-acid reductoisomerase [NAD(P)(+)] (EC 1.1.1.383). Genes: ilvC (AN277_0208195, A0A199NRL0)
  (2R)-2,3-dihydroxy-3-methylbutanoate + NADP(+) = (2S)-2-acetolactate + NADPH + H(+) [RHEA:22068]
  (2R,3R)-2,3-dihydroxy-3-methylpentanoate + NADP(+) = (S)-2-ethyl-2-hydroxy-3-oxobutanoate + NADPH + H(+) [RHEA:13493]
Step 3 of 4: dihydroxy-acid dehydratase (EC 4.2.1.9). Genes: ilvD (AN277_0202685, A0A199NUN4)
  (2R,3R)-2,3-dihydroxy-3-methylpentanoate = (S)-3-methyl-2-oxopentanoate + H2O [RHEA:27694]
  (2R)-2,3-dihydroxy-3-methylbutanoate = 3-methyl-2-oxobutanoate + H2O [RHEA:24809]
Step 4 of 4: branched-chain-amino-acid transaminase (EC 2.6.1.42). Genes: AN277_0208165 (A0A199NS72)
  L-isoleucine + 2-oxoglutarate = (S)-3-methyl-2-oxopentanoate + L-glutamate [RHEA:24801]
  L-valine + 2-oxoglutarate = 3-methyl-2-oxobutanoate + L-glutamate [RHEA:24813]
  L-leucine + 2-oxoglutarate = 4-methyl-2-oxopentanoate + L-glutamate [RHEA:18321]

Pathway: L-isoleucine biosynthesis (amino-acid biosynthesis) in Rothia kristinae.
